Pathway: ECM-receptor interaction - Ochotona curzoniae (black-lipped pika)
KEGG pathway ocz04512
Organism: Ochotona curzoniae (black-lipped pika) (Eukaryotes > Animals > Mammals > Lagomorpha)
The steps and any description are KEGG's general ones. This genome's genes are matched to them by orthology.
Class: Environmental Information Processing > Signaling molecules and interaction

Interactions and regulation (reference wiring, genes placed by orthology):
* COL1A2 group (COL1A2, COL1A1, COL2A1, COL4A4, COL4A3, COL4A1, COL4A2, COL4A5, COL4A6, COL6A6, COL6A5, COL6A3, COL6A2, COL6A1, COL9A2, COL9A1, COL9A3, 121168088 [COL4A]) activates the complex of ITGB1 + ITGA1.
* LAMC1 group (LAMC1, LAMB1, LAMA2, LAMA1, LAMA3, LAMA5, LAMA4, LAMB2, LAMB3, LAMC3) activates the complex of ITGB1 + ITGA1.
* COL1A2 group activates the complex of ITGA2 + ITGB1.
* LAMC1 group activates the complex of ITGA2 + ITGB1.
* FN1 activates the complex of ITGA8 + ITGB1.
* VTN activates the complex of ITGA8 + ITGB1.
* TNC group (TNC, TNN, TNR, TNXB) activates the complex of ITGA8 + ITGB1.
* The complex of NPNT + FREM1/FREM2 + FRAS1 activates the complex of ITGA8 + ITGB1.
* VTN activates the complex of ITGAV + ITGB3.
* FN1 activates the complex of ITGAV + ITGB3.
* VWF activates the complex of ITGAV + ITGB3.
* IBSP activates the complex of ITGAV + ITGB3.
* DMP1 activates the complex of ITGAV + ITGB3.
* MEPE activates the complex of ITGAV + ITGB3.
* COL1A2 group activates CD44.
* CD44 is linked to Hyaluronic acid via Hyaluronic acid.
* FN1 activates CD44.
* LAMC1 group activates CD44.
* COL1A2 group activates SDC1/SDC4.
* FN1 activates SDC1/SDC4.
* CHAD activates the complex of ITGA2 + ITGB1.
* LAMC1 group activates the complex of ITGA3 + ITGB1.
* RELN/121166947 [RELN] activates the complex of ITGA3 + ITGB1.
* THBS1 group (THBS1, THBS2, THBS4, COMP, THBS3) activates the complex of ITGA3 + ITGB1.
* COL1A2 group activates the complex of ITGA3 + ITGB1.
* TNC group activates the complex of ITGA9 + ITGB1.
* COL1A2 group activates the complex of ITGA9 + ITGB1.
* LAMC1 group activates the complex of ITGA9 + ITGB1.
* TNC group activates the complex of ITGAV + ITGB3.
* THBS1 group activates the complex of ITGAV + ITGB3.
* VTN activates the complex of ITGA2B + ITGB3.
* FN1 activates the complex of ITGA2B + ITGB3.
* VWF activates the complex of ITGA2B + ITGB3.
* THBS1 group activates the complex of ITGA2B + ITGB3.
* THBS1 group activates SDC1/SDC4.
* TNC group activates SDC1/SDC4.
* LAMC1 group activates SV2B/SV2C/SV2A.
* FN1 activates the complex of ITGA3 + ITGB1.
* FN1 activates the complex of ITGA4 + ITGB1.
* COL1A2 group activates the complex of ITGA10 + ITGB1.
* COL1A2 group activates the complex of ITGA11 + ITGB1.
* FN1 activates the complex of ITGAV + ITGB1.
* VTN activates the complex of ITGAV + ITGB5/121167264 [ITGB5].
* IBSP activates the complex of ITGAV + ITGB5/121167264 [ITGB5].
* FN1 activates the complex of ITGB6 + ITGAV.
* THBS1 group activates CD36.
* VWF activates the complex of GP9 + GP1BB + GP1BA.
* FN1 activates the complex of ITGA5 + ITGB1.
* LAMC1 group activates the complex of ITGA6 + ITGB1.
* VTN activates the complex of ITGAV + ITGB1.
* DSPP activates the complex of ITGAV + ITGB1.
* TNC group activates the complex of ITGB6 + ITGAV.
* COL1A2 group activates the complex of ITGB8 + ITGAV.
* FN1 activates the complex of ITGB8 + ITGAV.
* LAMC1 group activates the complex of ITGB8 + ITGAV.
* DSPP activates the complex of ITGB6 + ITGAV.
* LAMC1 group activates DAG1/121167796 [DAG1].
* AGRN activates DAG1/121167796 [DAG1].
* HSPG2 activates DAG1/121167796 [DAG1].
* THBS1 group activates CD47/121156842 [CD47].
* LAMC1 group activates the complex of ITGA7 + ITGB1.
* FN1 activates the complex of ITGA4 + ITGB7.
* VTN activates the complex of ITGB8 + ITGAV.
* LAMC1 group activates the complex of ITGB4 + ITGA6.
* HMMR is linked to Hyaluronic acid via Hyaluronic acid.

Genes:
* VWF (121155572): (RefSeq) von Willebrand factor isoform X1 [K03900]
* THBS2 (121146291): (RefSeq) thrombospondin-2 [K04659]
* THBS4 (121160237): (RefSeq) thrombospondin-4 [K04659]
* COMP (121163285): cartilage oligomeric matrix protein [K04659]
* THBS3 (121168350): (RefSeq) thrombospondin-3 isoform X1 [K04659]
* LAMC1 (121160078): laminin, gamma 1 [K05635]
* LAMB1 (121170901): laminin, beta 1 [K05636]
* LAMA2 (121146254): laminin, alpha 1/2 [K05637]
* LAMA1 (121149919): laminin, alpha 1/2 [K05637]
* FN1 (121160567): (RefSeq) fibronectin isoform X1 [K05717]
* ITGB1 (121164458): (RefSeq) integrin beta-1 isoform X1 [K05719]
* COL1A2 (121145689): collagen type I alpha [K06236]
* COL1A1 (121169711): collagen type I alpha [K06236]
* COL4A4 (121158157): (RefSeq) collagen alpha-4(IV) chain [K06237]
* COL4A3 (121158158): (RefSeq) collagen alpha-3(IV) chain [K06237]
* COL4A1 (121163468): (RefSeq) collagen alpha-1(IV) chain [K06237]
* COL4A2 (121163757): (RefSeq) collagen alpha-2(IV) chain [K06237]
* 121168088: collagen alpha-4(IV) chain-like [K06237]
* COL4A5 (121169268): (RefSeq) collagen alpha-5(IV) chain isoform X1 [K06237]
* COL4A6 (121169505): (RefSeq) collagen alpha-6(IV) chain [K06237]
* COL6A6 (121144648): (RefSeq) collagen alpha-6(VI) chain [K06238]
* COL6A5 (121144662): (RefSeq) collagen alpha-5(VI) chain [K06238]
* COL6A3 (121151180): (RefSeq) collagen alpha-3(VI) chain [K06238]
* COL6A2 (121160634): (RefSeq) collagen alpha-2(VI) chain [K06238]
* COL6A1 (121160720): (RefSeq) collagen alpha-1(VI) chain [K06238]
* LAMA3 (121159528): laminin, alpha 3/5 [K06240]
* LAMA5 (121161650): laminin, alpha 3/5 [K06240]
* LAMA4 (121158438): laminin, alpha 4 [K06241]
* LAMB2 (121165693): laminin, beta 2 [K06243]
* LAMB3 (121159860): laminin, beta 3 [K06244]
* LAMC3 (121145100): laminin, gamma 3 [K06247]
* CHAD (121169908): chondroadherin [K06248]
* RELN (121150458): reelin [K06249; EC 3.4.21.-]
* 121166947: reelin [K06249; EC 3.4.21.-]
* VTN (121169928): (RefSeq) vitronectin [K06251]
* TNC (121144694): tenascin [K06252]
* TNN (121159227): tenascin [K06252]
* TNR (121159256): tenascin [K06252]
* TNXB (121161777): tenascin [K06252]
* IBSP (121147397): integrin binding sialoprotein [K06253]
* AGRN (121161405): agrin [K06254]
* HSPG2 (121161331): (RefSeq) basement membrane-specific heparan sulfate proteoglycan core protein [K06255]
* CD44 (121156420): (RefSeq) CD44 antigen isoform X1 [K06256]
* SDC1 (121165262): (RefSeq) syndecan-1 [K06257]
* SV2B (121149286): MFS transporter, VNT family, synaptic vesicle glycoprotein 2 [K06258]
* SV2C (121160276): MFS transporter, VNT family, synaptic vesicle glycoprotein 2 [K06258]
* SV2A (121168448): MFS transporter, VNT family, synaptic vesicle glycoprotein 2 [K06258]
* CD36 (121150311): (RefSeq) platelet glycoprotein 4 [K06259]
* GP1BA (121170228): (RefSeq) platelet glycoprotein Ib alpha chain [K06261]
* GP1BB (121171953): (RefSeq) platelet glycoprotein Ib beta chain [K06262]
* GP9 (121166150): (RefSeq) platelet glycoprotein IX [K06263]
* DAG1 (121165706): dystroglycan 1 [K06265]
* 121167796: dystroglycan 1 [K06265]
* CD47 (121156702): (RefSeq) leukocyte surface antigen CD47 isoform X1 [K06266]
* 121156842: leukocyte surface antigen CD47-like isoform X1 [K06266]
* HMMR (121159441): (RefSeq) hyaluronan mediated motility receptor [K06267]
* ITGA2B (121162299): (RefSeq) integrin alpha-IIb [K06476]
* ITGA1 (121154520): (RefSeq) integrin alpha-1 [K06480]
* ITGA2 (121154523): (RefSeq) integrin alpha-2 [K06481]
* ITGA3 (121169842): (RefSeq) integrin alpha-3 isoform X1 [K06482]
* ITGA4 (121150702): (RefSeq) integrin alpha-4 isoform X1 [K06483]
* ITGA5 (121156392): (RefSeq) integrin alpha-5 isoform X1 [K06484]
* ITGA6 (121150665): (RefSeq) integrin alpha-6 isoform X1 [K06485]
* ITGAV (121150713): (RefSeq) integrin alpha-V isoform X1 [K06487]
* ITGB3 (121162353): (RefSeq) integrin beta-3 isoform X1 [K06493]
* ITGB4 (121162564): (RefSeq) integrin beta-4 isoform X1 [K06525]
* ITGA7 (121163174): (RefSeq) integrin alpha-7 isoform X1 [K06583]
* ITGA8 (121147944): integrin alpha 8 [K06584]
* ITGA9 (121145694): integrin alpha 9 [K06585]
* ITGA10 (121168408): integrin alpha 10 [K06586]
* ITGA11 (121148716): integrin alpha 11 [K06587]
* 121167264: integrin beta-5 [K06588]
* ITGB5 (121171300): (RefSeq) integrin beta-5 [K06588]
* ITGB6 (121150868): (RefSeq) integrin beta-6 isoform X1 [K06589]
* ITGB7 (121155952): (RefSeq) integrin beta-7 isoform X1 [K06590]
* ITGB8 (121145779): (RefSeq) integrin beta-8 [K06591]
* NPNT (121147059): nephronectin [K06824]
* COL9A2 (121152380): collagen type IX alpha [K08131]
* COL9A1 (121158343): collagen type IX alpha [K08131]
* COL9A3 (121161698): collagen type IX alpha [K08131]
* SDC4 (121157305): syndecan 4 [K16338]
* THBS1 (121148469): (RefSeq) thrombospondin-1 [K16857]
* COL2A1 (121155601): collagen type II alpha [K19719]
* DMP1 (121147343): dentin matrix acidic phosphoprotein 1 [K23328]
* FRAS1 (121147330): extracelluar matrix protein FRAS1 [K23379]
* FREM1 (121144553): (RefSeq) FRAS1-related extracellular matrix protein 1 isoform X1 [K23380]
* FREM2 (121163529): (RefSeq) FRAS1-related extracellular matrix protein 2 [K23380]
* DSPP (121147342): dentin sialophosphoprotein [K23573]
* MEPE (121147568): matrix extracellular phosphoglycoprotein [K26442]
